Organism: Roseateles toxinivorans. Proteins placed by automatic annotation (unreviewed entries).

Sub-pathway: D-alanine from L-alanine
Step 1 of 1: alanine racemase (EC 5.1.1.1). Genes: DES47_11272 (A0A4V3CSQ7)
  L-alanine = D-alanine [RHEA:20249]

Pathway: D-alanine biosynthesis (amino-acid biosynthesis) in Roseateles toxinivorans.
